Organism: Chlamydomonas reinhardtii
Source: MapMan bin assignment (MapMan 3, JGI v5.5)

Subgroup 1 (1):
- CHLRE_08g372100v5 (uncharacterized protein)

Small HSPs (5):
- CHLRE_13g572350v5 (uncharacterized protein)
- CHLRE_03g145787v5 (uncharacterized protein)
- CHLRE_07g318850v5 (uncharacterized protein)
- CHLRE_01g020575v5 (uncharacterized protein)
- CHLRE_07g318600v5 (uncharacterized protein)

Subgroup 3 (3):
CHLRE_17g707950v5, CHLRE_07g339300v5, CHLRE_07g334851v5

Subgroup 4 (1):
CHLRE_07g341550v5

Small HSPs;stress (3):
CHLRE_07g318800v5 CHLRE_14g617400v5 CHLRE_14g617450v5

Subgroup 6 (11):
CHLRE_09g416750v5, CHLRE_07g339150v5, CHLRE_10g443250v5, CHLRE_03g168450v5, CHLRE_05g234639v5, CHLRE_09g397200v5, CHLRE_01g026550v5, CHLRE_10g439100v5, CHLRE_03g156750v5, CHLRE_17g741450v5, CHLRE_06g309100v5

HSP100s;stress (2):
CHLRE_02g090850v5, CHLRE_11g467644v5

Subgroup 8 (5):
- CHLRE_11g467575v5 (uncharacterized protein)
- CHLRE_02g091400v5 (uncharacterized protein)
- CHLRE_16g663350v5 (uncharacterized protein)
- CHLRE_12g510900v5 (uncharacterized protein)
- CHLRE_02g143307v5 (uncharacterized protein)

HSP70s;stress (8):
CHLRE_02g080600v5, CHLRE_02g080700v5, CHLRE_06g250100v5, CHLRE_09g393200v5, CHLRE_09g412880v5, CHLRE_10g439900v5, CHLRE_12g535700v5, CHLRE_16g677000v5

HSP90s;stress (3):
CHLRE_09g386750v5, CHLRE_12g514850v5, CHLRE_02g080650v5

HSP100s (1):
CHLRE_02g147850v5

Subgroup 12 (1):
CHLRE_03g152750v5

HSP60s;PS (1):
- CHLRE_04g231222v5 (uncharacterized protein)

MapMan bin: protein > folding > chaperones and co-chaperones
Identifier: 29.6.2
Parent bin: protein > folding
Child terms with annotated genes: protein > folding > chaperones and co-chaperones > HSP70s;protein (1); protein > folding > chaperones and co-chaperones > small HSPs (5); protein > folding > chaperones and co-chaperones > co-chaperones (3); protein > folding > chaperones and co-chaperones > co-chaperones;protein (1); protein > folding > chaperones and co-chaperones > small HSPs;stress (3); protein > folding > chaperones and co-chaperones > HSP60s;protein (11); protein > folding > chaperones and co-chaperones > HSP100s;stress (2); protein > folding > chaperones and co-chaperones > HSP100s;protein (5); protein > folding > chaperones and co-chaperones > HSP70s;stress (8); protein > folding > chaperones and co-chaperones > HSP90s;stress (3); protein > folding > chaperones and co-chaperones > HSP100s (1); protein > folding > chaperones and co-chaperones > co-chaperones;stress (1); protein > folding > chaperones and co-chaperones > HSP60s;PS (1)
